Organism: Oenococcus kitaharae DSM 17330. Proteins placed by automatic annotation (unreviewed entries).

Sub-pathway: S-adenosyl-L-methionine from L-methionine
Step 1 of 1: methionine adenosyltransferase (EC 2.5.1.6). Genes: metK (OKIT_1585, G9WH96)
  L-methionine + ATP + H2O = S-adenosyl-L-methionine + phosphate + diphosphate [RHEA:21080]

Pathway: S-adenosyl-L-methionine biosynthesis (amino-acid biosynthesis) in Oenococcus kitaharae DSM 17330.
